# Tomm22
Organism: Rattus norvegicus (translated from human by orthology)
Identifier: A0A8I5ZQA0

Regulation collected from pathway and interaction resources:
A0A0G2JSI8 regulates transcription of Tomm22 [HTRIdb; PMID 20610535]
Binding partners, no direction known: A6J8T5 [BioGRID, HINT, SPIKE; PMID 17635912, 15644312, 33083003, 33846286, 33961781, 35733257, 17145710]; Tomm20 [BioGRID, HINT, HPRD, SPIKE; PMID 10982837, 33961781, 35271311, 16189514]; Tomm7 [HINT, HPRD, SPIKE; PMID 12198123, 17145710]